One subsystem of EMBL GEMs Methylocella silvestris BL2, a genome-scale metabolic model of Methylocella silvestris BL2: 17 reactions and 17 genes.
The model file names no subsystems; reactions are grouped by the subsystem or pathway that their identifiers have in BiGG, VMH, KEGG or MetaCyc, so a group may be only a fragment of its pathway.

- Acetyl-CoA + L-Homoserine <=> CoA + O Acetyl L homoserine in the cytosol. Homoserine O trans acetylase (EC 2.3.1.31), encoded by WP_012589230.1 or WP_012590062.1 or WP_012591475.1 or (WP_012590062.1 and WP_012590063.1).
- Hydrogen sulfide + O Acetyl L homoserine => Acetate + H+ + L-Homocysteine in the cytosol. O acetylhomoserine  thiol  lyase (EC 2.5.1.49), encoded by WP_012589230.1.
- S-Adenosyl-L-homocysteine + H2O <=> Adenosine + L-Homocysteine in the cytosol. Adenosylhomocysteinase (EC 3.3.1.1), encoded by WP_012589970.1.
- 5-Methyltetrahydrofolate + L-Homocysteine => H+ + L-Methionine + 5,6,7,8-Tetrahydrofolate in the cytosol. Methionine synthase (EC 2.1.1.13), encoded by WP_012592503.1.
- ATP + H2O + L-Methionine => S-Adenosyl-L-methionine + Phosphate + Diphosphate in the cytosol. Methionine adenosyltransferase (EC 2.5.1.6), no gene assigned.
- S-Adenosyl-L-methionine + Cytosine <=> S-Adenosyl-L-homocysteine + H+ + 5-Methylcytosine in the cytosol. Cytosine 5 methyltransferase (EC 2.1.1.37), encoded by WP_012590372.1.
- Hydrogen peroxide + L-Methionine => H2O + L-Methionine Sulfoxide in the cytosol. Methionine oxidation (spontaneous), spontaneous (no gene).
- L-Methionine Sulfoxide + Reduced thioredoxin => H2O + L-Methionine + Oxidized thioredoxin in the cytosol. L-methionine-S-oxide reductase (EC 1.8.4.14), encoded by WP_012589688.1 or WP_012589910.1 or (WP_012590446.1 and WP_012592270.1) or (WP_012590880.1 and WP_012592270.1).
- Hydrogen peroxide + L-Methionine => H2O + L-methionine-R-sulfoxide in the cytosol. Methionine oxidation 2 (spontaneous), spontaneous (no gene).
- L-methionine-R-sulfoxide + Reduced thioredoxin => H2O + L-Methionine + Oxidized thioredoxin in the cytosol. L-methionine-R-sulfoxide reductase (EC 1.8.4.14), encoded by WP_012589687.1 or WP_012589688.1 or (WP_012590446.1 and WP_012590917.1) or (WP_012590880.1 and WP_012590917.1).
- 5-Methyltetrahydrofolate + L-Homocysteine => L-Methionine + 5,6,7,8-Tetrahydrofolate in the cytosol. METS (EC 2.1.1.13), encoded by WP_012592503.1.
- L-Cysteine + O Acetyl L homoserine => Acetate + L-Cystathionine + H+ in the cytosol. Metb1 (EC 2.5.1.48), encoded by WP_012592297.1.
- L-Cystathionine + H2O => L-Homocysteine + Ammonium + Pyruvate in the cytosol. Cystathionine b-lyase (EC 4.4.1.8), encoded by WP_012589230.1 or WP_012590724.1.
- L-Homoserine + Succinyl-CoA => CoA + O-Succinyl-L-homoserine in the cytosol. Homoserine O-succinyltransferase (EC 2.3.1.46), no gene assigned.
- L-Cysteine + O-Succinyl-L-homoserine => L-Cystathionine + H+ + Succinate in the cytosol. O-succinylhomoserine lyase (L-cysteine) (EC 2.5.1.48), encoded by WP_012589230.1 or WP_012589377.1 or WP_012592297.1.
- Hydrogen sulfide + O-Succinyl-L-homoserine => H+ + L-Homocysteine + Succinate in the cytosol. O-succinylhomoserine lyase (H2S) (EC 2.5.1.48), encoded by WP_012589230.1 or WP_012592297.1.
- H2O + O-Succinyl-L-homoserine => 2-Oxobutanoate + H+ + Ammonium + Succinate in the cytosol. O succinylhomoserine lyase  elimination   reversible (EC 4.2.99.9), encoded by WP_012592297.1.

Genes: WP_012589970.1, WP_012589230.1, WP_012590724.1, WP_012590372.1, WP_012590062.1, WP_012591475.1, WP_012590063.1, WP_012592297.1, WP_012592503.1, WP_012589688.1, WP_012589910.1, WP_012590446.1, WP_012592270.1, WP_012590880.1, WP_012589687.1, WP_012590917.1, WP_012589377.1

Subsystem: Methionine Metabolism